# Breast cancer - Hylobates moloch (silvery gibbon)
KEGG pathway hmh05224
Organism: Hylobates moloch (silvery gibbon) (Eukaryotes > Animals > Mammals > Primates)
Genes are placed on KEGG's reference pathway by orthology. The organism may not use every step.
Class: Human Diseases > Cancer: specific types

[Interactions and regulation (reference wiring, genes placed by orthology)]
* Estradiol-17beta binds the complex of NCOA1/NCOA3 + FOS/JUN/SP1 + ESR2/116463161 [ESR1]/116463211 [ESR1].
* ESR2/116463161 [ESR1]/116463211 [ESR1] induces expression of CCND1 and MYC.
* Estradiol-17beta binds ESR2/116463161 [ESR1]/116463211 [ESR1].
* Progesterone binds PGR.
* Estradiol-17beta binds the complex of NCOA1/NCOA3 + ESR2/116463161 [ESR1]/116463211 [ESR1].
* Progesterone binds the complex of PGR + NCOA1/NCOA3.
* FGF1 group (FGF1, FGF2, FGF10, FGF17, FGF5, FGF9, FGF4, FGF3, FGF18, FGF20, FGF6, FGF7, FGF22, FGF8, FGF16, FGF19, FGF21, FGF23) activates FGFR1.
* FGFR1 activates SHC1 group (SHC1, SHC3, SHC4, 116464630 [SHC2]) and PIK3CB group (PIK3CB, PIK3CA, PIK3CD, PIK3R1, PIK3R3, PIK3R2).
* SHC1 group activates GRB2.
* GRB2 activates SOS1/SOS2.
* SOS1/SOS2 activates HRAS/KRAS/NRAS.
* HRAS/KRAS/NRAS activates ARAF/BRAF/RAF1.
* ARAF/BRAF/RAF1 activates MAP2K1/MAP2K2/116814342 [MAP2K2] by phosphorylation.
* MAP2K1/MAP2K2/116814342 [MAP2K2] activates MAPK1/MAPK3 by phosphorylation.
* PIK3CB group activates Phosphatidylinositol-3,4,5-trisphosphate.
* Phosphatidylinositol-3,4,5-trisphosphate activates AKT3/AKT2/AKT1.
* AKT3/AKT2/AKT1 indirectly activates MTOR.
* MTOR activates RPS6KB2/RPS6KB1.
* ERBB2 activates SHC1 group and PIK3CB group.
* PTEN/116484246 [PTEN] inhibits Phosphatidylinositol-3,4,5-trisphosphate by dephosphorylation.
* PGR induces expression of WNT1/WNT4 and TNFSF11.
* IGF1 activates IGF1R.
* IGF1R activates SHC1 group and PIK3CB group.
* EGF activates EGFR.
* EGFR activates SHC1 group and PIK3CB group.
* TP53 has lost its interaction with CDKN1A, GADD45A/GADD45G/GADD45B, BAX, BAK1/116813623 [BAK], DDB2 and POLK.
* The complex of CDK4/CDK6 + CCND1 phosphorylates RB1.
* RB1 dissociates from E2F1/E2F2/E2F3.
* JAG1/JAG2 activates NOTCH1 group (NOTCH1, NOTCH2, NOTCH3, NOTCH4).
* NOTCH1 group induces expression of ERBB2, HES1/HES5, HEY2/HEYL/HEY1 and FLT4.
* HES1/HES5 induces expression of CCND1, CDKN1A, MYC, NFKB2 and ERBB2.
* HEY2/HEYL/HEY1 induces expression of CCND1, CDKN1A, MYC, NFKB2 and ERBB2.
* KIT activates SHC1 group and PIK3CB group.
* DLL1/DLL3/DLL4 activates NOTCH1 group.
* WNT2B group (WNT2B, WNT2, WNT3A, WNT3, WNT4, WNT5B, WNT5A, WNT6, WNT7B, WNT7A, WNT8A, WNT8B, WNT9A, WNT9B, WNT10B, WNT10A, WNT11, WNT16, WNT1) activates the complex of LRP5/LRP6 + FZD7 group (FZD7, FZD1, FZD2, FZD3, FZD4, FZD8, FZD5, FZD6, FZD10, FZD9).
* FZD7 group activates DVL2/DVL3/DVL1.
* DVL2/DVL3/DVL1 inhibits GSK3B.
* GSK3B inhibits CTNNB1 by phosphorylation.
* GSK3B binds AXIN1/116463760 [AXIN2]/116463765 [AXIN2].
* AXIN1/116463760 [AXIN2]/116463765 [AXIN2] binds APC/APC2.
* CTNNB1 binds CSNK1A1L/CSNK1A1.
* CTNNB1 activates TCF7 group (TCF7, TCF7L1, TCF7L2, LEF1).
* TCF7 group induces expression of MYC and CCND1.
* FRAT1/FRAT2 binds DVL2/DVL3/DVL1.

[Genes]
* WNT2B (116469600): protein Wnt-2b [K00182]
* WNT2 (116814280): protein Wnt-2 [K00182]
* WNT3A (116458095): protein Wnt-3a [K00312]
* WNT3 (116474164): proto-oncogene Wnt-3 [K00312]
* WNT4 (116813045): protein Wnt-4 [K00408]
* WNT5B (116472519): protein Wnt-5b [K00444]
* WNT5A (116473363): protein Wnt-5a [K00444]
* WNT6 (116810282): protein Wnt-6 isoform X1 [K00445]
* WNT7B (116458970): protein Wnt-7b [K00572]
* WNT7A (116466764): protein Wnt-7a [K00572]
* WNT8A (116470472): protein Wnt-8a isoform X1 [K00714]
* WNT8B (116485066): protein Wnt-8b [K00714]
* PIK3CB (116462105): phosphatidylinositol 4,5-bisphosphate 3-kinase catalytic subunit beta isoform isoform X1 [K00922; EC 2.7.1.153]
* PIK3CA (116481263): phosphatidylinositol 4,5-bisphosphate 3-kinase catalytic subunit alpha isoform isoform X1 [K00922; EC 2.7.1.153]
* PIK3CD (116812889): phosphatidylinositol 4,5-bisphosphate 3-kinase catalytic subunit delta isoform isoform X1 [K00922; EC 2.7.1.153]
* WNT9A (116458096): protein Wnt-9a [K01064]
* WNT9B (116474162): protein Wnt-9b [K01064]
* PTEN (116457897): phosphatidylinositol 3,4,5-trisphosphate 3-phosphatase and dual-specificity protein phosphatase PTEN isoform X2 [K01110; EC 3.1.3.16, 3.1.3.48, 3.1.3.67]
* 116484246: phosphatidylinositol 3,4,5-trisphosphate 3-phosphatase and dual-specificity protein phosphatase PTEN-like [K01110; EC 3.1.3.16, 3.1.3.48, 3.1.3.67]
* WNT10B (116462013): protein Wnt-10b [K01357]
* WNT10A (116810281): protein Wnt-10a [K01357]
* WNT11 (116477384): protein Wnt-11 [K01384]
* WNT16 (116814291): protein Wnt-16 isoform X1 [K01558]
* APC (116470936): adenomatous polyposis coli protein isoform X1 [K02085]
* APC2 (116483925): adenomatous polyposis coli protein 2 isoform X1 [K02085]
* CDK4 (116480850): cyclin-dependent kinase 4 [K02089; EC 2.7.11.22]
* CDK6 (116814109): cyclin-dependent kinase 6 isoform X1 [K02091; EC 2.7.11.22]
* CTNNB1 (116473623): catenin beta-1 isoform X1 [K02105]
* AXIN1 (116462417): axin-1 isoform X1 [K02157]
* BAX (116478225): apoptosis regulator BAX isoform X3 [K02159]
* FZD2 (116474949): frizzled-2 [K02235]
* FZD3 (116461764): frizzled-3 [K02329]
* DVL2 (116459316): segment polarity protein dishevelled homolog DVL-2 isoform X1 [K02353]
* DVL3 (116479887): segment polarity protein dishevelled homolog DVL-3 [K02353]
* DVL1 (116812776): segment polarity protein dishevelled homolog DVL-1 isoform X1 [K02353]
* FZD4 (116476785): frizzled-4 [K02354]
* FZD8 (116480936): frizzled-8 [K02375]
* FZD5 (116810383): frizzled-5 [K02375]
* FZD6 (116813496): frizzled-6 isoform X1 [K02376]
* FZD7 (116810440): frizzled-7 [K02432]
* FZD1 (116814122): frizzled-1 [K02432]
* NOTCH1 (116475873): neurogenic locus notch homolog protein 1 isoform X1 [K02599]
* TCF7 (116471505): LOW QUALITY PROTEIN: transcription factor 7 [K02620]
* PIK3R1 (116462749): phosphatidylinositol 3-kinase regulatory subunit alpha isoform X1 [K02649]
* PIK3R3 (116473104): phosphatidylinositol 3-kinase regulatory subunit gamma isoform X2 [K02649]
* PIK3R2 (116478691): phosphatidylinositol 3-kinase regulatory subunit beta [K02649]
* HRAS (116466571): GTPase HRas isoform X3 [K02833]
* FZD10 (116479382): frizzled-10 [K02842]
* FZD9 (116811758): frizzled-9 [K02842]
* LRP5 (116469103): low-density lipoprotein receptor-related protein 5 [K03068]
* LRP6 (116472692): low-density lipoprotein receptor-related protein 6 isoform X1 [K03068]
* FRAT1 (116456615): proto-oncogene FRAT1 [K03069]
* GSK3B (116466895): glycogen synthase kinase-3 beta isoform X1 [K03083; EC 2.7.11.26]
* FRAT2 (116456610): GSK-3-binding protein FRAT2 [K03096]
* SOS1 (116484062): son of sevenless homolog 1 isoform X1 [K03099]
* SOS2 (116484470): son of sevenless homolog 2 isoform X1 [K03099]
* WNT1 (116462014): proto-oncogene Wnt-1 [K03209]
* POLK (116462469): DNA polymerase kappa isoform X1 [K03511; EC 2.7.7.7]
* EGF (116479721): pro-epidermal growth factor isoform X1 [K04357]
* FGF10 (116456678): fibroblast growth factor 10 [K04358]
* FGF17 (116461936): fibroblast growth factor 17 isoform X1 [K04358]
* FGF5 (116466374): fibroblast growth factor 5 isoform X1 [K04358]
* FGF9 (116467157): fibroblast growth factor 9 [K04358]
* FGF4 (116468258): fibroblast growth factor 4 [K04358]
* FGF3 (116468259): fibroblast growth factor 3 [K04358]
* FGF18 (116471846): fibroblast growth factor 18 isoform X1 [K04358]
* FGF20 (116472375): fibroblast growth factor 20 [K04358]
* FGF6 (116472553): fibroblast growth factor 6 [K04358]
* FGF7 (116482647): fibroblast growth factor 7 [K04358]
* FGF22 (116483940): fibroblast growth factor 22 isoform X2 [K04358]
* FGF8 (116484687): fibroblast growth factor 8 isoform X1 [K04358]
* FGF16 (116811338): fibroblast growth factor 16 [K04358]
* EGFR (116812436): epidermal growth factor receptor [K04361; EC 2.7.10.1]
* FGFR1 (116462129): fibroblast growth factor receptor 1 isoform X1 [K04362; EC 2.7.10.1]
* GRB2 (116484153): growth factor receptor-bound protein 2 [K04364]
* BRAF (116814428): serine/threonine-protein kinase B-raf isoform X1 [K04365; EC 2.7.11.1]
* RAF1 (116466754): RAF proto-oncogene serine/threonine-protein kinase isoform X1 [K04366; EC 2.7.11.1]
* MAP2K1 (116482295): dual specificity mitogen-activated protein kinase kinase 1 [K04368; EC 2.7.12.2]
* MAP2K2 (116483548): dual specificity mitogen-activated protein kinase kinase 2 [K04369; EC 2.7.12.2]
* 116814342: dual specificity mitogen-activated protein kinase kinase 2-like [K04369; EC 2.7.12.2]
* MAPK1 (116459126): mitogen-activated protein kinase 1 [K04371; EC 2.7.11.24]
* MAPK3 (116470222): mitogen-activated protein kinase 3 [K04371; EC 2.7.11.24]
* MYC (116813588): myc proto-oncogene protein [K04377]
* FOS (116456218): protein c-Fos [K04379]
* 116463760: axin 2 [K04385]
* 116463765: axin 2 [K04385]
* GADD45A (116469918): growth arrest and DNA damage-inducible protein GADD45 alpha [K04402]
* GADD45G (116475228): growth arrest and DNA damage-inducible protein GADD45 gamma [K04402]
* GADD45B (116483299): growth arrest and DNA damage-inducible protein GADD45 beta [K04402]
* JUN (116457363): transcription factor Jun [K04448]
* TP53 (116459052): cellular tumor antigen p53 [K04451]
* AKT3 (116457903): RAC-gamma serine/threonine-protein kinase isoform X1 [K04456; EC 2.7.11.1]
* AKT2 (116480683): RAC-beta serine/threonine-protein kinase [K04456; EC 2.7.11.1]
* AKT1 (116485139): RAC-alpha serine/threonine-protein kinase isoform X1 [K04456; EC 2.7.11.1]
* NFKB2 (116484343): nuclear factor NF-kappa-B p100 subunit isoform X1 [K04469]
* TCF7L1 (116483590): transcription factor 7-like 1 isoform X2 [K04490]
* TCF7L2 (116483446): transcription factor 7-like 2 isoform X12 [K04491]
* LEF1 (116479176): lymphoid enhancer-binding factor 1 isoform X1 [K04492]
* CCND1 (116469117): G1/S-specific cyclin-D1 [K04503]
* SP1 (116481003): transcription factor Sp1 isoform X1 [K04684]
* RPS6KB2 (116469076): ribosomal protein S6 kinase beta-2 isoform X1 [K04688; EC 2.7.11.1]
* RPS6KB1 (116474442): ribosomal protein S6 kinase beta-1 isoform X1 [K04688; EC 2.7.11.1]
* ERBB2 (116474757): receptor tyrosine-protein kinase erbB-2 isoform X1 [K05083; EC 2.7.10.1]
* IGF1R (116482110): insulin-like growth factor 1 receptor isoform X4 [K05087; EC 2.7.10.1]
* KIT (116467540): mast/stem cell growth factor receptor Kit isoform X1 [K05091; EC 2.7.10.1]
* FLT4 (116471959): vascular endothelial growth factor receptor 3 isoform X1 [K05097; EC 2.7.10.1]
* IGF1 (116478036): insulin-like growth factor I isoform X1 [K05459]
* TNFSF11 (116467215): tumor necrosis factor ligand superfamily member 11 isoform X1 [K05473]
* DLL1 (116474130): delta-like protein 1 [K06051]
* DLL3 (116480704): delta-like protein 3 isoform X1 [K06051]
* DLL4 (116482118): delta-like protein 4 [K06051]
* JAG1 (116460929): protein jagged-1 [K06052]
* HES1 (116479977): transcription factor HES-1 [K06054]
* HES5 (116812811): transcription factor HES-5 isoform X1 [K06055]
* SHC1 (116469345): SHC-transforming protein 1 isoform X1 [K06279]
* RB1 (116467261): retinoblastoma-associated protein isoform X1 [K06618]
* E2F3 (116459750): transcription factor E2F3 isoform X2 [K06620]
* CDKN1A (116460475): cyclin-dependent kinase inhibitor 1 isoform X1 [K06625]
* MTOR (116812918): serine/threonine-protein kinase mTOR isoform X1 [K07203; EC 2.7.11.1]
* KRAS (116472788): GTPase KRas isoform X1 [K07827]
* NRAS (116469568): GTPase NRas [K07828]
* 116463161: estrogen receptor alpha [K08550]
* 116463211: estrogen receptor alpha [K08550]
* ESR2 (116484828): estrogen receptor beta isoform X1 [K08551]
* PGR (116477412): progesterone receptor isoform X1 [K08556]
* BRCA2 (116467095): breast cancer type 2 susceptibility protein isoform X1 [K08775]
* ARAF (116811640): serine/threonine-protein kinase A-Raf [K08845; EC 2.7.11.1]
* CSNK1A1L (116467072): casein kinase I [K08957; EC 2.7.11.1]
* CSNK1A1 (116471700): casein kinase I isoform X3 [K08957; EC 2.7.11.1]
* HEY2 (116471730): hairy/enhancer-of-split related with YRPW motif protein 2 isoform X1 [K09091]
* HEYL (116472992): hairy/enhancer-of-split related with YRPW motif-like protein isoform X1 [K09091]
* HEY1 (116813342): hairy/enhancer-of-split related with YRPW motif protein 1 isoform X1 [K09091]
* NCOA1 (116480404): nuclear receptor coactivator 1 isoform X1 [K09101; EC 2.3.1.48]
* E2F2 (116813063): transcription factor E2F2 isoform X1 [K09389]
* DDB2 (116476282): DNA damage-binding protein 2 isoform X1 [K10140]
* BRCA1 (116474903): breast cancer type 1 susceptibility protein isoform X1 [K10605; EC 2.3.2.27]
* NCOA3 (116461322): nuclear receptor coactivator 3 isoform X1 [K11256; EC 2.3.1.48]
* BAK1 (116459971): bcl-2 homologous antagonist/killer isoform X1 [K14021]
* 116813623: LOW QUALITY PROTEIN: bcl-2 homologous antagonist/killer-like [K14021]
* 116464630: SHC-transforming protein 2 [K17447]
* SHC3 (116475219): SHC-transforming protein 3 isoform X1 [K17448]
* SHC4 (116481523): SHC-transforming protein 4 [K17449]
* E2F1 (116461337): transcription factor E2F1 [K17454]
* FGF1 (116471654): LOW QUALITY PROTEIN: fibroblast growth factor 1 [K18496]
* FGF2 (116463600): fibroblast growth factor 2 [K18497]
* NOTCH2 (116467995): neurogenic locus notch homolog protein 2 isoform X1 [K20994]
* NOTCH3 (116478614): neurogenic locus notch homolog protein 3 [K20995]
* NOTCH4 (116460324): neurogenic locus notch homolog protein 4 [K20996]
* JAG2 (116484835): protein jagged-2 isoform X1 [K21635]
* FGF23 (116472213): fibroblast growth factor 23 [K22428]
* FGF21 (116479726): fibroblast growth factor 21 [K22429]
* FGF19 (116468256): fibroblast growth factor 19 [K22603]
